Carbohydrate-active enzymes of one genome, by CAZy family (locus or protein name [GenBank protein]).
Glycoside Hydrolases (GH) in 11 proteins; GlycosylTransferases (GT) in 19 proteins; Carbohydrate Esterases (CE) in 1 proteins; Carbohydrate-Binding Modules (CBM) in 5 proteins

GH3 (1): ACM720_07015 (NagZ) [XQD07532.1]
GH13 (1): ACM720_02415 [XQD08671.1]
GH23 (2): ACM720_01410 [XQD08496.1]; ACM720_04375 [XQD09027.1]
GH23+CBM50+CBM50+CBM50 (1): ACM720_06530 [XQD07443.1]
GH65 (1): ACM720_06665 [XQD07467.1]
GH77+GH13 (1): ACM720_02545 (GlgB) [XQD08691.1]
GH102 (1): ACM720_09385 [XQD07959.1]
GH103 (1): ACM720_07305 (MltB) [XQD07586.1]
GT2 (1): ACM720_10265 [XQD08114.1]
GT2+GT2 (1): ACM720_04695 [XQD09088.1]
GT2+GT4+GT4 (1): ACM720_00140 [XQD08264.1]
GT4 (3): ACM720_10525 [XQD08156.1]; ACM720_10530 [XQD08157.1]; ACM720_07515 [XQD07625.1]
GT9 (3): ACM720_01615 (WaaF) [XQD08533.1]; ACM720_09235 (WaaC) [XQD07932.1]; ACM720_06840 (RfaQ) [XQD07502.1]
GT19 (1): ACM720_08480 (LpxB) [XQD07793.1]
GT28 (1): ACM720_08550 (MurG) [XQD07807.1]
GT30 (1): ACM720_00215 (WaaA) [XQD08279.1]
GT35 (1): ACM720_04230 (fragment) [XQD09001.1]
GT51 (2): ACM720_10605 [XQD08171.1]; ACM720_06365 (MtgA) [XQD07412.1]
GT104 (1): ACM720_03635 (EarP) [XQD08890.1]
GT119 (2): ACM720_08555 (FtsW) [XQD07808.1]; ACM720_03575 (RodA) [XQD08880.1]
CE11 (1): ACM720_09255 (LpxC) [XQD07935.1]
CBM48+GH13 (1): ACM720_04235 (GlgX) [XQD09002.1]
CBM50 (3): ACM720_04560 [XQD09063.1]; ACM720_09875 [XQD08044.1]; ACM720_04765 [XQD09100.1]

The entry described above is Neisseria sp. LNP16475.